One subsystem of AGORA2 Acidaminobacter hydrogenoformans DSM 2784, a genome-scale metabolic model of Acidaminobacter hydrogenoformans DSM 2784, version 2.01: 8 reactions and 10 genes.

reaction | equation | compartment | EC | gene rule | PMID
N-acetylglutamate synthase | Acetyl-CoA + L-glutamate -> N-acetyl-L-glutamate(2-) + CoA + H+ | cytosol | 2.3.1.1 | BLP63_RS03795 | -
Acetylornithine deacetylase, reversible | N(2)-acetyl-L-ornithine + H2O <-> Acetate + Ornithine | cytosol | 3.5.1.14, 3.5.1.16 | BLP63_RS06455 or BLP63_RS15085 or BLP63_RS10230 or BLP63_RS14695 or BLP63_RS12810 | -
ornithine carbamoyltransferase | Carbamoyl phosphate + Ornithine <-> L-citrulline + H+ + phosphate | cytosol | 2.1.3.3 | BLP63_RS07880 | -
Ornithine Decarboxylase | H+ + Ornithine -> CO2 + Putrescine | cytosol | 4.1.1.17 | - | -
Spermidine Synthase | S-Adenosylmethioninamine + Putrescine -> 5-Methylthioadenosine + H+ + Spermidine | cytosol | 2.5.1.16 | BLP63_RS14505 | -
N-acetyl-g-glutamyl-phosphate reductase | 2-acetamido-5-oxopentanoate + NADP+ + phosphate <-> N-acetyl-L-gamma-glutamyl phosphate(3-) + H+ + NADPH | cytosol | 1.2.1.38 | BLP63_RS03790 | -
Arginase | L-arginine + H2O -> Ornithine + Urea | cytosol | 3.5.3.1 | BLP63_RS07890 | -
L-Glutamate 5-Semialdehyde Dehydratase (Spontaneous) | L-Glutamate 5-semialdehyde -> 1-Pyrroline-5-carboxylate + H2O + H+ | cytosol | - | - | -

Genes: BLP63_RS03795, BLP63_RS06455, BLP63_RS15085, BLP63_RS10230, BLP63_RS14695, BLP63_RS12810, BLP63_RS03790, BLP63_RS07890, BLP63_RS07880, BLP63_RS14505

Subsystem: Urea cycle